A KEGG organism pathway
Organism: Herbaspirillum seropedicae SmR1 (Prokaryotes > Bacteria > Betaproteobacteria > Herbaspirillum)
The steps and any description are KEGG's general ones. This genome's genes are matched to them by orthology.

Genes
  secY (Hsero_0134): preprotein translocase SecY transmembrane protein [K03076]
  secE (Hsero_0099): preprotein translocase SecE subunit transmembrane protein [K03073]
  secD (Hsero_1237): export membrane protein SecD transmembrane [K03072]
  secF (Hsero_1238): preprotein translocase subunit SecF protein [K03074]
  yajC (Hsero_1236): preprotein translocase transmembrane protein [K03210]
  yidC (Hsero_4336): inner-membrane transmembrane protein [K03217]
  secA (Hsero_0346): preprotein translocase SecA subunit protein [K03070; EC 7.4.2.8]
  secB (Hsero_0160): preprotein translocase subunit SecB protein [K03071]
  ffh (Hsero_0373): signal recognition particle subunit SRP54 protein [K03106; EC 3.6.5.4]
  ftsY (Hsero_4146): signal recognition particle GTPase involved in cell division protein [K03110]
  tatA (Hsero_4059): Sec-independent protein translocase protein [K03116]
  tatB (Hsero_4058): Sec-independent protein translocase protein [K03117]
  tatC (Hsero_4057): Sec-independent protein translocase protein [K03118]
  lepB (Hsero_2480): signal peptidase I (SPase I) family protein [K03100; EC 3.4.21.89]
  lepB (Hsero_1935): signal peptidase I (SPase I) family protein [K03100; EC 3.4.21.89]
  lspA (Hsero_1403): lipoprotein signal peptidase [K03101; EC 3.4.23.36]

Name of this pathway: Protein export - Herbaspirillum seropedicae SmR1
KEGG pathway hse03060
Class: Genetic Information Processing > Folding, sorting and degradation
